One subsystem of EMBL GEMs Nocardia tenerifensis NBRC 101015, a genome-scale metabolic model of Nocardia tenerifensis NBRC 101015: 3 reactions and 5 genes.
The model file names no subsystems; reactions are grouped by the subsystem or pathway that their identifiers have in BiGG, VMH, KEGG or MetaCyc, so a group may be only a fragment of its pathway.

reaction | equation | compartment | EC | gene rule | PMID
L-alanine dehydrogenase | L-Alanine + H2O + NAD+ → H+ + NADH + Ammonium + Pyruvate | cytosol | 1.4.1.1 | WP_040740725.1 | -
Pyridoxal-5-phosphate synthase | Glyceraldehyde 3-phosphate + L-Glutamine + Alpha-D-Ribose 5-phosphate → L-Glutamate + H+ + 3 H2O + Phosphate + Pyridoxal 5'-phosphate | cytosol | - | WP_051186836.1 and WP_085998227.1 | -
Ornithine transacetylase | N2-Acetyl-L-ornithine + L-Glutamate ⇌ N-Acetyl-L-glutamate + Ornithine | cytosol | 2.3.1.35 | WP_040732049.1 or WP_040733981.1 | -

Genes: WP_040740725.1, WP_040732049.1, WP_040733981.1, WP_051186836.1, WP_085998227.1

Subsystem: Amino Acid Metabolism